Organism: Streptantibioticus cattleyicolor NRRL 8057 = DSM 46488. Proteins placed by automatic annotation (unreviewed entries).

Member. Genes: SCATT_55690 (G8X172), SCATT_p11700 (G8XEU0)
  C-terminal L-cysteinyl-[HypE protein] + carbamoyl phosphate + ATP + H2O = C-terminal S-carboxamide-L-cysteinyl-[HypE protein] + AMP + phosphate + diphosphate + H(+) [RHEA:55636]

Pathway: [NiFe] hydrogenase maturation (protein modification) in Streptantibioticus cattleyicolor NRRL 8057 = DSM 46488.
